Organism: Mus musculus (translated from human by orthology)
Modification: ubiquitination

Substrates and sites (the sources may list a subunit or partner of the modifying enzyme):
- Irak1: Lys134 [SIGNOR; PMID 18347055]; Lys180 [SIGNOR; PMID 18347055]
- Klf4: Lys32 [SIGNOR; PMID 31281496]
- Map3k7: Lys34 [SIGNOR; PMID 18758450]

Enzyme: Traf6
Protein name: TNF receptor-associated factor 6